# Fatty acid biosynthesis - Actinoalloteichus hoggarensis
KEGG pathway ahg00061
Organism: Actinoalloteichus hoggarensis (Prokaryotes > Bacteria > Actinomycetota > Actinoalloteichus)
The steps and any description are KEGG's general ones. This genome's genes are matched to them by orthology.
Class: Metabolism > Lipid metabolism

[Fatty acid biosynthesis, initiation (module M00082, partly present)]
1. Acetyl-CoA <=> Malonyl-CoA. ATP + Acetyl-CoA + HCO3- <=> ADP + Orthophosphate + Malonyl-CoA (R00742, EC 6.4.1.2). Catalysed by acetyl-CoA carboxylase, biotin carboxylase subunit: accC1 (AHOG_10395); acetyl-CoA carboxylase biotin carboxyl carrier protein: accB (AHOG_10390); acetyl-CoA/propionyl-CoA/long-chain acyl-CoA carboxylase, biotin carboxylase, biotin carboxyl carrier protein: accC2 (AHOG_24850).
2. Malonyl-CoA => Malonyl-[acyl-carrier protein]. Malonyl-CoA + Acyl-carrier protein <=> CoA + Malonyl-[acyl-carrier protein] (R01626, EC 2.3.1.39). Catalysed by [acyl-carrier-protein] S-malonyltransferase: pksE (AHOG_05505), fabD (AHOG_23315).
3. From the substrate of step 1: Acetyl-CoA => Acetyl-[acyl-carrier protein]. Reaction R01624. No gene is listed for this step.
4. Acetyl-[acyl-carrier protein] + Malonyl-[acyl-carrier protein] => Acetoacetyl-[acp]. Acetyl-[acyl-carrier protein] + Malonyl-[acyl-carrier protein] <=> Acetoacetyl-[acp] + CO2 + Acyl-carrier protein (R04355, EC 2.3.1.179). Catalysed by 3-oxoacyl-[acyl-carrier-protein] synthase II: fabF1 (AHOG_05485), kasA (AHOG_23330).
* Alternative to steps 3-4: Acetyl-CoA + Malonyl-[acyl-carrier protein] => Acetoacetyl-[acp]. Acetyl-CoA + Malonyl-[acyl-carrier protein] <=> Acetoacetyl-[acp] + CoA + CO2 (R10707, EC 2.3.1.180). Catalysed by 3-oxoacyl-[acyl-carrier-protein] synthase III: fabH (AHOG_23320).

[Further reactions]
* Acetoacetyl-[acp] <=> (3R)-3-Hydroxybutanoyl-[acyl-carrier protein]. (3R)-3-Hydroxybutanoyl-[acyl-carrier protein] + NADP+ <=> Acetoacetyl-[acp] + NADPH + H+ (R04533, EC 1.1.1.100). Catalysed by 3-oxoacyl-[acyl-carrier protein] reductase: fabG5 (AHOG_07285), fabG11 (AHOG_11860), ydaD1 (AHOG_05130), fabG4 (AHOG_05465), ycdF2 (AHOG_27455), fabG13 (AHOG_12780), ped1 (AHOG_10220), fabG9 (AHOG_10370), ped2 (AHOG_20355), bdcA (AHOG_17545), gno (AHOG_22015).
* (3R)-3-Hydroxybutanoyl-[acyl-carrier protein] <=> But-2-enoyl-[acyl-carrier protein]. (3R)-3-Hydroxybutanoyl-[acyl-carrier protein] <=> But-2-enoyl-[acyl-carrier protein] + H2O (R04428, EC 4.2.1.59). Catalysed by 3-hydroxyacyl-[acyl-carrier-protein] dehydratase: fabZ (AHOG_05475).
* Butyryl-[acp] + Malonyl-[acyl-carrier protein] => 3-Oxohexanoyl-[acp]. Butyryl-[acp] + Malonyl-[acyl-carrier protein] <=> 3-Oxohexanoyl-[acp] + CO2 + Acyl-carrier protein (R04952, EC 2.3.1.179). Catalysed by 3-oxoacyl-[acyl-carrier-protein] synthase II: fabF1, kasA.
* 3-Oxohexanoyl-[acp] <=> (3R)-3-Hydroxyhexanoyl-[acyl-carrier protein]. (3R)-3-Hydroxyhexanoyl-[acyl-carrier protein] + NADP+ <=> 3-Oxohexanoyl-[acp] + NADPH + H+ (R04953, EC 1.1.1.100). Catalysed by 3-oxoacyl-[acyl-carrier protein] reductase: fabG5, fabG11, ydaD1, fabG4, ycdF2, fabG13, ped1, fabG9, ped2, bdcA, gno.
* (3R)-3-Hydroxyhexanoyl-[acyl-carrier protein] <=> trans-Hex-2-enoyl-[acp]. (3R)-3-Hydroxyhexanoyl-[acyl-carrier protein] <=> trans-Hex-2-enoyl-[acp] + H2O (R04954, EC 4.2.1.59). Catalysed by 3-hydroxyacyl-[acyl-carrier-protein] dehydratase: fabZ.
* Hexanoyl-[acp] + Malonyl-[acyl-carrier protein] => 3-Oxooctanoyl-[acp]. Hexanoyl-[acp] + Malonyl-[acyl-carrier protein] <=> 3-Oxooctanoyl-[acp] + CO2 + Acyl-carrier protein (R04957, EC 2.3.1.179). Catalysed by 3-oxoacyl-[acyl-carrier-protein] synthase II: fabF1, kasA.
* 3-Oxooctanoyl-[acp] <=> (3R)-3-Hydroxyoctanoyl-[acyl-carrier protein]. (3R)-3-Hydroxyoctanoyl-[acyl-carrier protein] + NADP+ <=> 3-Oxooctanoyl-[acp] + NADPH + H+ (R04536, EC 1.1.1.100). Catalysed by 3-oxoacyl-[acyl-carrier protein] reductase: fabG5, fabG11, ydaD1, fabG4, ycdF2, fabG13, ped1, fabG9, ped2, bdcA, gno.
* (3R)-3-Hydroxyoctanoyl-[acyl-carrier protein] <=> trans-Oct-2-enoyl-[acp]. (3R)-3-Hydroxyoctanoyl-[acyl-carrier protein] <=> trans-Oct-2-enoyl-[acp] + H2O (R04537, EC 4.2.1.59). Catalysed by 3-hydroxyacyl-[acyl-carrier-protein] dehydratase: fabZ.
* Octanoyl-[acp] + Malonyl-[acyl-carrier protein] => 3-Oxodecanoyl-[acp]. Octanoyl-[acp] + Malonyl-[acyl-carrier protein] <=> 3-Oxodecanoyl-[acp] + CO2 + Acyl-carrier protein (R04960, EC 2.3.1.179). Catalysed by 3-oxoacyl-[acyl-carrier-protein] synthase II: fabF1, kasA.
* 3-Oxodecanoyl-[acp] <=> (3R)-3-Hydroxydecanoyl-[acyl-carrier protein]. (3R)-3-Hydroxydecanoyl-[acyl-carrier protein] + NADP+ <=> 3-Oxodecanoyl-[acp] + NADPH (R04534, EC 1.1.1.100). Catalysed by 3-oxoacyl-[acyl-carrier protein] reductase: fabG5, fabG11, ydaD1, fabG4, ycdF2, fabG13, ped1, fabG9, ped2, bdcA, gno.
* (3R)-3-Hydroxydecanoyl-[acyl-carrier protein] <=> trans-Dec-2-enoyl-[acp]. (3R)-3-Hydroxydecanoyl-[acyl-carrier protein] <=> trans-Dec-2-enoyl-[acp] + H2O (R04535, EC 4.2.1.59). Catalysed by 3-hydroxyacyl-[acyl-carrier-protein] dehydratase: fabZ.
* Decanoyl-[acp] + Malonyl-[acyl-carrier protein] => 3-Oxododecanoyl-[acp]. Decanoyl-[acp] + Malonyl-[acyl-carrier protein] <=> 3-Oxododecanoyl-[acp] + CO2 + Acyl-carrier protein (R04963, EC 2.3.1.179). Catalysed by 3-oxoacyl-[acyl-carrier-protein] synthase II: fabF1, kasA.
* 3-Oxododecanoyl-[acp] <=> (3R)-3-Hydroxydodecanoyl-[acyl-carrier protein]. (3R)-3-Hydroxydodecanoyl-[acyl-carrier protein] + NADP+ <=> 3-Oxododecanoyl-[acp] + NADPH + H+ (R04964, EC 1.1.1.100). Catalysed by 3-oxoacyl-[acyl-carrier protein] reductase: fabG5, fabG11, ydaD1, fabG4, ycdF2, fabG13, ped1, fabG9, ped2, bdcA, gno.
* (3R)-3-Hydroxydodecanoyl-[acyl-carrier protein] <=> trans-Dodec-2-enoyl-[acp]. (3R)-3-Hydroxydodecanoyl-[acyl-carrier protein] <=> trans-Dodec-2-enoyl-[acp] + H2O (R04965, EC 4.2.1.59). Catalysed by 3-hydroxyacyl-[acyl-carrier-protein] dehydratase: fabZ.
* Dodecanoyl-[acyl-carrier protein] + Malonyl-[acyl-carrier protein] => 3-Oxotetradecanoyl-[acp]. Dodecanoyl-[acyl-carrier protein] + Malonyl-[acyl-carrier protein] <=> 3-Oxotetradecanoyl-[acp] + CO2 + Acyl-carrier protein (R04726, EC 2.3.1.179). Catalysed by 3-oxoacyl-[acyl-carrier-protein] synthase II: fabF1, kasA.
* 3-Oxotetradecanoyl-[acp] <=> (3R)-3-Hydroxytetradecanoyl-[acyl-carrier protein]. (3R)-3-Hydroxytetradecanoyl-[acyl-carrier protein] + NADP+ <=> 3-Oxotetradecanoyl-[acp] + NADPH + H+ (R04566, EC 1.1.1.100). Catalysed by 3-oxoacyl-[acyl-carrier protein] reductase: fabG5, fabG11, ydaD1, fabG4, ycdF2, fabG13, ped1, fabG9, ped2, bdcA, gno.
* (3R)-3-Hydroxytetradecanoyl-[acyl-carrier protein] <=> trans-Tetradec-2-enoyl-[acp]. (3R)-3-Hydroxytetradecanoyl-[acyl-carrier protein] <=> trans-Tetradec-2-enoyl-[acp] + H2O (R04568, EC 4.2.1.59). Catalysed by 3-hydroxyacyl-[acyl-carrier-protein] dehydratase: fabZ.
* Tetradecanoyl-[acp] + Malonyl-[acyl-carrier protein] => 3-Oxohexadecanoyl-[acp]. Tetradecanoyl-[acp] + Malonyl-[acyl-carrier protein] <=> 3-Oxohexadecanoyl-[acp] + CO2 + Acyl-carrier protein (R04968, EC 2.3.1.179). Catalysed by 3-oxoacyl-[acyl-carrier-protein] synthase II: fabF1, kasA.
* 3-Oxohexadecanoyl-[acp] <=> (3R)-3-Hydroxypalmitoyl-[acyl-carrier protein]. (3R)-3-Hydroxypalmitoyl-[acyl-carrier protein] + NADP+ <=> 3-Oxohexadecanoyl-[acp] + NADPH + H+ (R04543, EC 1.1.1.100). Catalysed by 3-oxoacyl-[acyl-carrier protein] reductase: fabG5, fabG11, ydaD1, fabG4, ycdF2, fabG13, ped1, fabG9, ped2, bdcA, gno.
* (3R)-3-Hydroxypalmitoyl-[acyl-carrier protein] <=> trans-Hexadec-2-enoyl-[acp]. (3R)-3-Hydroxypalmitoyl-[acyl-carrier protein] <=> trans-Hexadec-2-enoyl-[acp] + H2O (R04544, EC 4.2.1.59). Catalysed by 3-hydroxyacyl-[acyl-carrier-protein] dehydratase: fabZ.
* Hexadecanoic acid => Palmitoyl-CoA. ATP + Hexadecanoic acid + CoA <=> AMP + Palmitoyl-CoA + Diphosphate (R01280, EC 6.2.1.3). Catalysed by long-chain-fatty-acid---CoA ligase: AHOG_22840, lcfB3 (AHOG_12755), AHOG_25920.
* Acyl-[acyl-carrier protein] + Malonyl-[acyl-carrier protein] => 3-Oxoacyl-[acyl-carrier protein]. Acyl-[acyl-carrier protein] + Malonyl-[acyl-carrier protein] <=> 3-Oxoacyl-[acyl-carrier protein] + CO2 + Acyl-carrier protein (R02768, EC 2.3.1.179). Catalysed by 3-oxoacyl-[acyl-carrier-protein] synthase II: fabF1, kasA.
* 3-Oxoacyl-[acyl-carrier protein] <=> (3R)-3-Hydroxyacyl-[acyl-carrier protein]. (3R)-3-Hydroxyacyl-[acyl-carrier protein] + NADP+ <=> 3-Oxoacyl-[acyl-carrier protein] + NADPH + H+ (R02767, EC 1.1.1.100). Catalysed by 3-oxoacyl-[acyl-carrier protein] reductase: fabG5, fabG11, ydaD1, fabG4, ycdF2, fabG13, ped1, fabG9, ped2, bdcA, gno.
* (3R)-3-Hydroxyacyl-[acyl-carrier protein] <=> trans-2,3-Dehydroacyl-[acyl-carrier protein]. (3R)-3-Hydroxyacyl-[acyl-carrier protein] <=> trans-2,3-Dehydroacyl-[acyl-carrier protein] + H2O (R10208, EC 4.2.1.59). Catalysed by 3-hydroxyacyl-[acyl-carrier-protein] dehydratase: fabZ.
* Hexadecanoyl-[acp] + Malonyl-[acyl-carrier protein] => 3-Oxostearoyl-[acp]. Hexadecanoyl-[acp] + Malonyl-[acyl-carrier protein] <=> 3-Oxostearoyl-[acp] + Acyl-carrier protein + CO2 (R07762, EC 2.3.1.179). Catalysed by 3-oxoacyl-[acyl-carrier-protein] synthase II: fabF1, kasA.
* 3-Oxostearoyl-[acp] <=> (3R)-3-Hydroxyoctadecanoyl-[acyl-carrier protein]. 3-Oxostearoyl-[acp] + NADPH + H+ <=> (3R)-3-Hydroxyoctadecanoyl-[acyl-carrier protein] + NADP+ (R07763, EC 1.1.1.100). Catalysed by 3-oxoacyl-[acyl-carrier protein] reductase: fabG5, fabG11, ydaD1, fabG4, ycdF2, fabG13, ped1, fabG9, ped2, bdcA, gno.
* (3R)-3-Hydroxyoctadecanoyl-[acyl-carrier protein] <=> (2E)-Octadecenoyl-[acp]. (3R)-3-Hydroxyoctadecanoyl-[acyl-carrier protein] <=> (2E)-Octadecenoyl-[acp] + H2O (R07764, EC 2.3.1.-, 4.2.1.-). Catalysed by 3-hydroxyacyl-[acyl-carrier-protein] dehydratase: fabZ.
* Long-chain fatty acid => Long-chain acyl-CoA. ATP + Long-chain fatty acid + CoA <=> AMP + Diphosphate + Long-chain acyl-CoA (R00390, EC 6.2.1.3). Catalysed by long-chain-fatty-acid---CoA ligase: AHOG_22840, lcfB3, AHOG_25920.

[Other genes on the map]
* AHOG_05470: acyl carrier protein [K02078]
* acpM (AHOG_23325): Meromycolate extension acyl carrier protein [K02078]

[Modules complete in this genome]
* beta-Oxidation, acyl-CoA synthesis (M00086)
